Photosynthesis > photophosphorylation > chlororespiration > NADH dehydrogenase-like (NDH) complex > electron donor-binding subcomplex E > component NdhT
Populus trichocarpa, MapMan bin assignment (PLAZA 5.0)

Identifier: 1.1.8.1.5.2
Parent bin: Photosynthesis > photophosphorylation > chlororespiration > NADH dehydrogenase-like (NDH) complex > electron donor-binding subcomplex E

Genes assigned to this bin (1):
- LOC18104420 (NAD(P)H-quinone oxidoreductase subunit T, chloroplastic)
